IMP biosynthesis via salvage pathway in Arcanobacterium bovis

Class: Purine metabolism. Proteins placed by automatic annotation (unreviewed entries).

Sub-pathway: IMP from hypoxanthine
Step 1 of 1: hypoxanthine phosphoribosyltransferase (EC 2.4.2.8). Genes: hpt (EZJ44_05960, A0A4Q9UZP2)
  GMP + diphosphate = guanine + 5-phospho-alpha-D-ribose 1-diphosphate [RHEA:25424]
  IMP + diphosphate = hypoxanthine + 5-phospho-alpha-D-ribose 1-diphosphate [RHEA:17973]
